RNA biosynthesis > RNA polymerase II-dependent transcription > transcription co-activation > TFIId complex > component SPT3/TAF13
Coffea canephora, MapMan bin assignment (PLAZA 5.0)

Identifier: 15.3.4.2.8
Parent bin: RNA biosynthesis > RNA polymerase II-dependent transcription > transcription co-activation > TFIId complex

Genes assigned to this bin (1):
- Cc06_g14210
